A KEGG organism pathway
Organism: Planococcus shenhongbingii (Prokaryotes > Bacteria > Bacilli > Planococcus)
The steps and any description are KEGG's general ones. This genome's genes are matched to them by orthology.
Only part of this genome's gene assignments is listed here.

## Genes
  ligA (QWY16_05120): (GenBank) NAD-dependent DNA ligase LigA [K01972; EC 6.5.1.2]
  polA (QWY16_07295): (GenBank) DNA polymerase I [K02335; EC 2.7.7.7]
  pcrA (QWY16_05115): (GenBank) DNA helicase PcrA [K03657; EC 5.6.2.4]
  QWY16_16195: ATP-dependent helicase [K03657; EC 5.6.2.4]
  helD (QWY16_17860): (GenBank) RNA polymerase recycling motor HelD [K03657; EC 5.6.2.4]
  uvrA (QWY16_05970): excinuclease ABC subunit A [K03701]
  uvrA (QWY16_06770): excinuclease ABC subunit A [K03701]
  uvrB (QWY16_05965): excinuclease ABC subunit B [K03702]
  uvrC (QWY16_07480): excinuclease ABC subunit C [K03703]
  mfd (QWY16_00280): (GenBank) transcription-repair coupling factor [K03723; EC 5.6.2.4]

This pathway is Nucleotide excision repair - Planococcus shenhongbingii.
KEGG pathway pshe03420
Class: Genetic Information Processing > Replication and repair

Nucleotide excision repair (NER) is a mechanism to recognize and repair bulky DNA damage caused by compounds, environmental carcinogens, and exposure to UV-light. In humans hereditary defects in the NER pathway are linked to at least three diseases: xeroderma pigmentosum (XP), Cockayne syndrome (CS), and trichothiodystrophy (TTD). The repair of damaged DNA involves at least 30 polypeptides within two different sub-pathways of NER known as transcription-coupled repair (TCR-NER) and global genome repair (GGR-NER). TCR refers to the expedited repair of lesions located in the actively transcribed strand of genes by RNA polymerase II (RNAP II). In GGR-NER the first step of damage recognition involves XPC-hHR23B complex together with XPE complex (in prokaryotes, uvrAB complex). The following steps of GGR-NER and TCR-NER are similar.
